Peroxisomal fatty acid beta-oxidation in Aspergillus transmontanensis

Class: Lipid metabolism. Proteins placed by automatic annotation (unreviewed entries).

Member: acyl-CoA oxidase (EC 1.3.3.6). Genes: BDV41DRAFT_578677 (A0A5N6VSF4), BDV41DRAFT_534002 (A0A5N6W0E5)
  a 2,3-saturated acyl-CoA + O2 = a (2E)-enoyl-CoA + H2O2 [RHEA:38959]
Other members. Genes: BDV41DRAFT_584823 (A0A5N6VFM8)
